MapMan bin: Phytohormone action > cytokinin
Species: Spirodela polyrhiza
Database: MapMan bin assignment (PLAZA 5.0)
Identifier: 11.4
Parent bin: Phytohormone action
Child terms with annotated genes: Phytohormone action > cytokinin > biosynthesis (7); Phytohormone action > cytokinin > perception and signal transduction (16); Phytohormone action > cytokinin > conjugation and degradation (8); Phytohormone action > cytokinin > transport (1)

Phytohormone action > cytokinin > biosynthesis (7):
- Spipo0G0171900
- Spipo12G0008100
- Spipo14G0012600
- Spipo1G0001600
- Spipo1G0062800
- Spipo1G0076000
- Spipo21G0017800

Phytohormone action > cytokinin > perception and signal transduction (16):
- Spipo0G0007100
- Spipo11G0048900
- Spipo15G0038100
- Spipo16G0050100
- Spipo17G0048600
- Spipo1G0048900
- Spipo22G0003700
- Spipo28G0010800
- Spipo2G0020700
- Spipo2G0023200
- Spipo2G0077200
- Spipo4G0037700
- Spipo4G0056100
- Spipo4G0076400
- Spipo5G0032000
- Spipo6G0042700

Phytohormone action > cytokinin > conjugation and degradation (8):
Spipo15G0046300, Spipo1G0015000, Spipo1G0049000, Spipo21G0024300, Spipo2G0050700, Spipo6G0035500, Spipo8G0035900, Spipo8G0036100

Phytohormone action > cytokinin > transport (1):
Spipo0G0012600
